A KEGG organism pathway
Organism: Oncorhynchus kisutch (coho salmon) (Eukaryotes > Animals > Fishes > other Teleostei)
Projected from a reference pathway through KEGG orthologs, so not all of it need apply to this organism.

Genes
- 109894298: eukaryotic translation initiation factor 2 subunit 1-like [K03237]
- 109900881: eukaryotic translation initiation factor 2 subunit 1 [K03237]
- eif2s1a (109904271): eukaryotic translation initiation factor 2 subunit 1-like [K03237]
- 109890754: eukaryotic translation initiation factor 2 subunit 2 [K03238]
- 109891073: eukaryotic translation initiation factor 2 subunit 2 isoform X1 [K03238]
- 109907819: eukaryotic translation initiation factor 2 subunit 2-like [K03238]
- eif2b1 (109892448): translation initiation factor eIF-2B subunit alpha [K03239]
- 109895910: translation initiation factor eIF-2B subunit alpha [K03239]
- eif2b5 (109882026): translation initiation factor eIF-2B subunit epsilon [K03240]
- eif2b3 (109871983): translation initiation factor eIF-2B subunit gamma [K03241]
- 109875464: translation initiation factor eIF-2B subunit gamma [K03241]
- 109909894: eukaryotic translation initiation factor 2 subunit 3 [K03242]
- eif2b4 (109882319): translation initiation factor eIF-2B subunit delta-like isoform X1 [K03680]
- 109864527: stress-70 protein, mitochondrial [K04043]
- 109905047: stress-70 protein, mitochondrial [K04043]
- 109867907: 60 kDa heat shock protein, mitochondrial [K04077; EC 5.6.1.7]
- 109870895: 60 kDa heat shock protein, mitochondrial [K04077; EC 5.6.1.7]
- 109866564: heat shock protein HSP 90-beta-like [K04079]
- 109885444: heat shock protein HSP 90-alpha 1 isoform X3 [K04079]
- hsp90ab1 (109900590): heat shock protein HSP 90-beta [K04079]
- 109900941: heat shock protein HSP 90-alpha [K04079]
- 109900942: heat shock protein HSP 90-alpha 1-like [K04079]
- tnfrsfa (109868307): tumor necrosis factor receptor superfamily member 10A/B [K04722]
- 109872299: tumor necrosis factor receptor superfamily member 10A/B [K04722]
- 109873941: tumor necrosis factor receptor superfamily member 10A/B [K04722]
- hdr (109896106): tumor necrosis factor receptor superfamily member 10A/B [K04722]
- ppp1cab (109865607): serine/threonine-protein phosphatase alpha-2 isoform [K06269; EC 3.1.3.16]
- 109866344: serine/threonine-protein phosphatase PP1-beta catalytic subunit [K06269; EC 3.1.3.16]
- 109878257: serine/threonine-protein phosphatase PP1-gamma catalytic subunit [K06269; EC 3.1.3.16]
- 109878667: serine/threonine-protein phosphatase alpha-2 isoform-like [K06269; EC 3.1.3.16]
- 109895786: serine/threonine-protein phosphatase PP1-gamma catalytic subunit-like [K06269; EC 3.1.3.16]
- 109897095: serine/threonine-protein phosphatase PP1-beta catalytic subunit isoform X2 [K06269; EC 3.1.3.16]
- 109900911: serine/threonine-protein phosphatase PP1-beta catalytic subunit-like [K06269; EC 3.1.3.16]
- 109906577: serine/threonine-protein phosphatase PP1-beta catalytic subunit-like [K06269; EC 3.1.3.16]
- 116374489: serine/threonine-protein phosphatase alpha-2 isoform-like [K06269; EC 3.1.3.16]
- mtor (109907906): serine/threonine-protein kinase mTOR isoform X1 [K07203; EC 2.7.11.1]
- 109865277: regulatory-associated protein of mTOR isoform X1 [K07204]
- 109889410: regulatory-associated protein of mTOR-like isoform X1 [K07204]
- chac1 (109882587): glutathione-specific gamma-glutamylcyclotransferase [K07232; EC 4.3.2.7]
- 109885527: glutathione-specific gamma-glutamylcyclotransferase [K07232; EC 4.3.2.7]
- 109893947: glutathione-specific gamma-glutamylcyclotransferase [K07232; EC 4.3.2.7]
- 109903176: glutathione-specific gamma-glutamylcyclotransferase [K07232; EC 4.3.2.7]
- 116371089: glutathione-specific gamma-glutamylcyclotransferase [K07232; EC 4.3.2.7]
- mlst8 (109870454): target of rapamycin complex subunit LST8 [K08266]
- 109878082: DNA damage-inducible transcript 4 protein [K08270]
- 109888822: DNA damage-inducible transcript 4 protein [K08270]
- 109868246: gamma-aminobutyric acid receptor-associated protein-like 1 [K08341]
- 109872958: gamma-aminobutyric acid receptor-associated protein [K08341]
- 109879273: gamma-aminobutyric acid receptor-associated protein-like 1 [K08341]
- 109885078: gamma-aminobutyric acid receptor-associated protein-like 2 [K08341]
- 109885083: gamma-aminobutyric acid receptor-associated protein-like 2 [K08341]
- 109889277: gamma-aminobutyric acid receptor-associated protein-like 2 [K08341]
- 109897079: gamma-aminobutyric acid receptor-associated protein [K08341]
- 109906564: gamma-aminobutyric acid receptor-associated protein-like [K08341]
- lonp1 (109879504): lon protease homolog, mitochondrial [K08675; EC 3.4.21.53]
- eif2ak3 (109881598): eukaryotic translation initiation factor 2-alpha kinase 3 [K08860; EC 2.7.11.1]
- hspa5 (109874133): endoplasmic reticulum chaperone BiP [K09490; EC 5.6.1.10]
- 109879863: endoplasmic reticulum chaperone BiP [K09490; EC 5.6.1.10]
- telo2 (109870251): telomere length regulation protein [K11137]
- KEG53_t06 (64987559): tRNA-Met [K14230]
- 109883675: uncharacterized protein LOC109883675 [K16184]
- 109898717: uncharacterized protein LOC109898717 [K16184]
- 109870525: LOW QUALITY PROTEIN: eukaryotic translation initiation factor 2-alpha kinase 1-like [K16194; EC 2.7.11.1]
- eif2ak1 (109900034): eukaryotic translation initiation factor 2-alpha kinase 1 isoform X1 [K16194; EC 2.7.11.1]
- eif2ak2 (109882105): interferon-induced, double-stranded RNA-activated protein kinase isoform X1 [K16195; EC 2.7.11.1]
- eif2ak4 (109894528): eIF-2-alpha kinase GCN2 isoform X1 [K16196; EC 2.7.11.1]
- 109904529: LOW QUALITY PROTEIN: eIF-2-alpha kinase GCN2-like [K16196; EC 2.7.11.1]
- 109866935: protein phosphatase 1 regulatory subunit 15B isoform X1 [K17558]
- ppp1r15b (109891300): uncharacterized protein LOC109891300 isoform X1 [K17558]
- 109893155: protein phosphatase 1 regulatory subunit 15B [K17558]
- 109891235: tribbles homolog 2 [K19518]
- 109894041: tribbles homolog 2 [K19518]
- 109901903: growth factor receptor-bound protein 10-like isoform X1 [K20064]
- 109901918: growth factor receptor-bound protein 10-like isoform X1 [K20064]
- 109904677: growth factor receptor-bound protein 10-like [K20064]
- 109907342: growth factor receptor-bound protein 10 isoform X1 [K20064]
- si:dkeyp-97e7.9 (109890957): DEP domain-containing mTOR-interacting protein isoform X1 [K20402]
- 116359332: DEP domain-containing mTOR-interacting protein-like isoform X1 [K20402]
- 116371608: DEP domain-containing mTOR-interacting protein-like isoform X1 [K20402]
- tti1 (109869590): TELO2-interacting protein 1 [K20403]
- fgf21 (109865159): fibroblast growth factor 21-like [K22429]
- 109875580: coiled-coil-helix-coiled-coil-helix domain-containing protein 2 [K22758]
- 109905675: coiled-coil-helix-coiled-coil-helix domain-containing protein 2-like [K22758]
- chchd10 (109868727): coiled-coil-helix-coiled-coil-helix domain-containing protein 10 [K22759]
- oma1 (109897997): metalloendopeptidase OMA1, mitochondrial isoform X1 [K23010; EC 3.4.24.-]

This pathway is Integrated stress response (ISR) signaling pathway - Oncorhynchus kisutch (coho salmon).
KEGG pathway oki04156
Class: Cellular Processes > Cell growth and death
